# Basal transcription factors - Halapricum desulfuricans
KEGG pathway hds03022
Organism: Halapricum desulfuricans (Prokaryotes > Archaea > Methanobacteriota > Halapricum)
Genes are placed on KEGG's reference pathway by orthology. The organism may not use every step.
Class: Genetic Information Processing > Transcription

## Genes
sua7 (HSR122_0092): Transcription initiation factor TFIIB, Brf1 subunit/Transcription initiation factor TFIIB [K03124]
sua72 (HSR122_0289): Transcription initiation factor TFIIB, Brf1 subunit/Transcription initiation factor TFIIB [K03124]
sua73 (HSR122_0312): Transcription initiation factor TFIIB, Brf1 subunit/Transcription initiation factor TFIIB [K03124]
sua74 (HSR122_0548): Transcription initiation factor TFIIB, Brf1 subunit/Transcription initiation factor TFIIB [K03124]
sua76 (HSR122_1716): Transcription initiation factor TFIIB, Brf1 subunit/Transcription initiation factor TFIIB [K03124]
sua77 (HSR122_2038): Transcription initiation factor TFIIB, Brf1 subunit/Transcription initiation factor TFIIB [K03124]
sua78 (HSR122_2292): Transcription initiation factor TFIIB, Brf1 subunit/Transcription initiation factor TFIIB [K03124]
spt15 (HSR122_2315): TATA-box binding protein (TBP), component of TFIID and TFIIIB [K03120]
tfa1 (HSR122_0571): Transcription initiation factor IIE, alpha subunit [K03136]
xpb (HSR122_1718): ssDNA-dependent ATPase, helicase superfamily II [K10843; EC 5.6.2.4]
dinG (HSR122_0902): Rad3-related DNA helicase [K10844; EC 5.6.2.3]
dinG2 (HSR122_1687): Rad3-related DNA helicase [K10844; EC 5.6.2.3]

## Related pathways
RNA polymerase; Nucleotide excision repair
